# Solute transport > carrier-mediated transport > CDF superfamily

Organism: Anthoceros agrestis
Source: MapMan bin assignment (PLAZA 5.0)

Solute transport > carrier-mediated transport > CDF superfamily > CaCA family (7):
- AagrBONN_evm.TU.Sc2ySwM_117.342
- AagrBONN_evm.TU.Sc2ySwM_228.3687
- AagrBONN_evm.TU.Sc2ySwM_228.4130
- AagrBONN_evm.TU.Sc2ySwM_344.5359
- AagrBONN_evm.TU.Sc2ySwM_362.2953
- AagrBONN_evm.TU.Sc2ySwM_368.1084
- AagrBONN_evm.TU.Sc2ySwM_368.2517

Solute transport > carrier-mediated transport > CDF superfamily > CDF family (5):
- AagrBONN_evm.TU.Sc2ySwM_344.2006
- AagrBONN_evm.TU.Sc2ySwM_368.2514
- AagrBONN_evm.TU.Sc2ySwM_344.1578
- AagrBONN_evm.TU.Sc2ySwM_117.1038
- AagrBONN_evm.TU.Sc2ySwM_344.4482

Identifier: 24.2.9
Parent bin: Solute transport > carrier-mediated transport
Child terms with annotated genes: Solute transport > carrier-mediated transport > CDF superfamily > CaCA family (7); Solute transport > carrier-mediated transport > CDF superfamily > CDF family (5)
